Butanoate metabolism in Cytobacillus oceanisediminis

Class: Lipid metabolism. Proteins placed by automatic annotation (unreviewed entries).

Other members. Genes: IQ19_04062 (A0A562JGG8), IQ19_00912 (A0A562K2L3)
